PpGpp biosynthesis in Aquipseudomonas alcaligenes NBRC 14159

Class: Purine metabolism. Proteins placed by automatic annotation (unreviewed entries).

Sub-pathway: ppGpp from GDP
Step 1 of 1: guanosine-3',5'-bis(diphosphate) 3'-diphosphatase (EC 3.1.7.2). Genes: spoT (PA6_031_00150, U3B250)
  guanosine 3',5'-bis(diphosphate) + H2O = GDP + diphosphate + H(+) [RHEA:14253]
